Organism: Aspergillus novoparasiticus. Proteins placed by automatic annotation (unreviewed entries).

Member: ribonucleoside-diphosphate reductase (EC 1.17.4.1). Genes: BDV33DRAFT_178125 (A0A5N6EGT6)
  a 2'-deoxyribonucleoside 5'-diphosphate + [thioredoxin]-disulfide + H2O = a ribonucleoside 5'-diphosphate + [thioredoxin]-dithiol [RHEA:23252]

Pathway: DNA replication (genetic information processing) in Aspergillus novoparasiticus.
